Organism: Streptococcus thermophilus CBC-S77
Source: Streptococcus_thermophilus_CBC_S77_PGDB PathoLogic 1.0 (computationally predicted pathway/genome database)

Steps:
1. ethene + dioxygen + NADH + H+ => ethylene oxide + H2O + NAD+ (EC 1.14.13.69)
   no enzyme is linked to this step in the database
2. coenzyme M + ethylene oxide => 2-hydroxyethyl-CoM (EC 4.4.1.23)
   enzyme: 2-hydroxypropyl-CoM lyase, encoded by xecA1 (NDNNOAAD_01497)
3. 2-hydroxyethyl-CoM + NAD+ => 2-oxoethyl-CoM + NADH + H+
   no enzyme is linked to this step in the database
4. chloroethene + dioxygen + NADH + H+ => chlorooxirane + H2O + NAD+ (EC 1.14.13.69)
   no enzyme is linked to this step in the database
5. coenzyme M + chlorooxirane => 2-chloro-2-hydroxyethyl-CoM (EC 4.4.1.23)
   enzyme: 2-hydroxypropyl-CoM lyase, encoded by xecA1 (NDNNOAAD_01497)
6. 2-chloro-2-hydroxyethyl-CoM => 2-oxoethyl-CoM + HCl (spontaneous)
7. 2-oxoethyl-CoM + H2O + NAD+ => 2-carboxyethyl-CoM + NADH + 2 H+
   no enzyme is linked to this step in the database
   follows step 3
8. 2-carboxyethyl-CoM + NADPH + CO2 => malonate + coenzyme M + NADP+ (EC 1.8.1.5)
   no enzyme is linked to this step in the database

Genes (1): xecA1

The pathway described above is: ethene and chloroethene degradation

Identifier: PWY-7776
Synonyms: ethylene and chloroethylene degradation; vinyl chloride degradation
Pathway class: Alkene Degradation
Evidence: computational
